Propanoate degradation in Candidatus Propionivibrio aalborgensis

Class: Organic acid metabolism. Proteins placed by automatic annotation (unreviewed entries).

Member: aconitate hydratase (EC 4.2.1.3); 2-methylcitrate dehydratase (EC 4.2.1.79). Genes: prpD (PROAA_1170011, A0A1A8XHX9)
  citrate = D-threo-isocitrate [RHEA:10336]
  (2S,3S)-2-methylcitrate = 2-methyl-cis-aconitate + H2O [RHEA:17725]
Member: aconitate hydratase (EC 4.2.1.3); 2-methylisocitrate dehydratase (EC 4.2.1.99). Genes: acnB (PROAA_170008, A0A1A8XL58)
  citrate = D-threo-isocitrate [RHEA:10336]
  (2S,3R)-3-hydroxybutane-1,2,3-tricarboxylate = 2-methyl-cis-aconitate + H2O [RHEA:17941]
